Chromatin organisation > post-translational histone modification > histone acetylation
Medicago truncatula, MapMan bin assignment (PLAZA 5.0)

Identifier: 12.3.1
Parent bin: Chromatin organisation > post-translational histone modification
Child terms with annotated genes: Chromatin organisation > post-translational histone modification > histone acetylation > NuA4 histone acetyltransferase complex (23); Chromatin organisation > post-translational histone modification > histone acetylation > histone acetyltransferase (HAC/HPCAT) (8)

Chromatin organisation > post-translational histone modification > histone acetylation > NuA4 histone acetyltransferase complex (23):
- Medtr1g069925
- Medtr3g104080
- Medtr7g056603
- Medtr1g086590
- Medtr5g021980
- Medtr5g066400
- Medtr8g090035
- Medtr1g046460
- Medtr4g072210
- Medtr3g007710
- Medtr6g051380
- Medtr3g102460
- Medtr4g094988
- Medtr0340s0020
- Medtr5g044200
- Medtr7g085450
- Medtr3g061640
- Medtr7g109870
- Medtr8g464900
- Medtr8g007440
- Medtr6g053980
- Medtr5g022000
- Medtr6g023370

Chromatin organisation > post-translational histone modification > histone acetylation > histone acetyltransferase (HAC/HPCAT) (8):
- Medtr3g101100
- Medtr3g107960
- Medtr4g005050
- Medtr5g017020
- Medtr5g085310
- Medtr6g017000
- Medtr6g017010
- Medtr6g017140
